# Lipid metabolism > fatty acid biosynthesis > acetyl-CoA carboxylation > polymeric acetyl-CoA carboxylase complex > BC-BCCP-BADC subcomplex

Organism: Brassica rapa
Source: MapMan bin assignment (PLAZA 5.0)

Lipid metabolism > fatty acid biosynthesis > acetyl-CoA carboxylation > polymeric acetyl-CoA carboxylase complex > BC-BCCP-BADC subcomplex > biotin carboxylase subunit (BC) (2):
BraA06t23903Z, BraA09t41858Z

Lipid metabolism > fatty acid biosynthesis > acetyl-CoA carboxylation > polymeric acetyl-CoA carboxylase complex > BC-BCCP-BADC subcomplex > biotin carboxyl carrier subunit (BCCP) (4):
BraA02t05321Z, BraA03t10042Z, BraA03t10102Z, BraA10t44410Z

Lipid metabolism > fatty acid biosynthesis > acetyl-CoA carboxylation > polymeric acetyl-CoA carboxylase complex > BC-BCCP-BADC subcomplex > regulatory subunit (BADC) (3):
BraA01t03890Z, BraA05t22197Z, BraA09t40363Z

Identifier: 5.1.3.2.3
Parent bin: Lipid metabolism > fatty acid biosynthesis > acetyl-CoA carboxylation > polymeric acetyl-CoA carboxylase complex
Child terms with annotated genes: Lipid metabolism > fatty acid biosynthesis > acetyl-CoA carboxylation > polymeric acetyl-CoA carboxylase complex > BC-BCCP-BADC subcomplex > biotin carboxylase subunit (BC) (2); Lipid metabolism > fatty acid biosynthesis > acetyl-CoA carboxylation > polymeric acetyl-CoA carboxylase complex > BC-BCCP-BADC subcomplex > biotin carboxyl carrier subunit (BCCP) (4); Lipid metabolism > fatty acid biosynthesis > acetyl-CoA carboxylation > polymeric acetyl-CoA carboxylase complex > BC-BCCP-BADC subcomplex > regulatory subunit (BADC) (3)
